Organism: Dioscorea dumetorum
Source: MapMan bin assignment (PLAZA 5.0)

Genes assigned to this bin (2):
- DDU512G0177
- DDU613G0319

MapMan bin: Protein homeostasis > ubiquitin-proteasome system > ubiquitin-fold protein conjugation > SUMO conjugation (sumoylation) > SUMO chain-forming-ligase E4 enzyme (PIAL)
Identifier: 19.2.2.2.5
Parent bin: Protein homeostasis > ubiquitin-proteasome system > ubiquitin-fold protein conjugation > SUMO conjugation (sumoylation)
